# RNA processing > messenger ribonucleoparticle (mRNP) export > TREX/THO mRNP trafficking complex > THO subcomplex > component THOC5

Organism: Daucus carota
Source: MapMan bin assignment (PLAZA 5.0)

Genes assigned to this bin (1):
- DCAR_019448

Identifier: 16.10.1.1.4
Parent bin: RNA processing > messenger ribonucleoparticle (mRNP) export > TREX/THO mRNP trafficking complex > THO subcomplex
